A KEGG organism pathway
Organism: Muntiacus reevesi (Reeves' muntjac) (Eukaryotes > Animals > Mammals > Artiodactyla)
Derived from the reference map by orthology, which does not show that the pathway is active here.

## Interactions and regulation (reference wiring, genes placed by orthology)
  GSK3B has lost its interaction with CTNNB1.
  CTNNB1 activates TCF7 group (TCF7, TCF7L1, TCF7L2, LEF1).
  TCF7 group induces expression of MYC and CCND1.
  KRAS activates PIK3CD group (PIK3CD, PIK3CB, PIK3CA, PIK3R1, PIK3R3, PIK3R2), BRAF/RAF1/ARAF and RALGDS.
  PIK3CD group activates AKT1/AKT2/AKT3.
  AKT1/AKT2/AKT3 phosphorylates GSK3B, BAD and CASP9.
  BRAF/RAF1/ARAF phosphorylates MAP2K1/MAP2K2.
  MAP2K1/MAP2K2 phosphorylates MAPK1/MAPK3.
  MAPK1/MAPK3 phosphorylates JUN, FOS and MYC.
  MYC induces expression of CCND1.
  FOS induces expression of CCND1.
  JUN induces expression of CCND1.
  RALGDS activates RALA/RALB.
  RALA/RALB activates RAC1 group (RAC1, RAC2, RAC3, RHOA).
  RAC1 group activates MAPK10/MAPK9/MAPK8.
  The complex of TGFBR1 + TGFBR2 has lost its interaction with SMAD2/SMAD3.
  SMAD2/SMAD3 binds SMAD4.
  CASP3 activates DCC.
  DCC has lost its interaction with the complex of CASP9 + APPL1.
  The complex of CASP9 + APPL1 has lost its interaction with CASP3.
  BAX inhibits BCL2.
  EGF activates EGFR.
  EGFR activates GRB2.
  EGFR indirectly activates PIK3CD group.
  GRB2 activates SOS1/SOS2.
  SOS1/SOS2 activates HRAS/KRAS/NRAS.
  HRAS/KRAS/NRAS activates BRAF/RAF1/ARAF.
  BRAF/RAF1/ARAF activates MAP2K1/MAP2K2 by phosphorylation.
  MAP2K1/MAP2K2 activates MAPK1/MAPK3 by phosphorylation.
  PIK3CD group activates Phosphatidylinositol-3,4,5-trisphosphate.
  Phosphatidylinositol-3,4,5-trisphosphate activates AKT1/AKT2/AKT3.
  AKT1/AKT2/AKT3 activates MTOR.
  MTOR activates RPS6KB1/RPS6KB2.
  PMAIP1 inhibits BCL2.
  BCL2L11 inhibits BCL2.
  BAD inhibits BCL2.
  BBC3 inhibits BCL2.
  TP53 has lost its interaction with CDKN1A, GADD45A/GADD45B/GADD45G, BAX, BAK1, DDB2 and POLK.
  TGFA activates EGFR.
  EREG activates EGFR.
  AREG activates EGFR.

## Genes
  PIK3CD (136168397): phosphatidylinositol-4,5-bisphosphate 3-kinase catalytic subunit alpha/beta/delta [K00922; EC 2.7.1.153]
  PIK3CB (136173277): phosphatidylinositol-4,5-bisphosphate 3-kinase catalytic subunit alpha/beta/delta [K00922; EC 2.7.1.153]
  PIK3CA (136173768): phosphatidylinositol-4,5-bisphosphate 3-kinase catalytic subunit alpha/beta/delta [K00922; EC 2.7.1.153]
  APC2 (136156085): adenomatosis polyposis coli protein [K02085]
  APC (136172340): adenomatosis polyposis coli protein [K02085]
  CTNNB1 (136166600): catenin beta 1 [K02105]
  AXIN1 (136160367): axin 1 [K02157]
  BAD (136169687): Bcl-2-antagonist of cell death [K02158]
  BAX (136158867): apoptosis regulator BAX [K02159]
  BCL2 (136166516): apoptosis regulator Bcl-2 [K02161]
  CASP3 (136176683): caspase 3 [K02187; EC 3.4.22.56]
  TCF7 (136167824): transcription factor 7 [K02620]
  PIK3R1 (136146704): phosphoinositide-3-kinase regulatory subunit alpha/beta/delta [K02649]
  PIK3R3 (136152603): phosphoinositide-3-kinase regulatory subunit alpha/beta/delta [K02649]
  PIK3R2 (136155561): phosphoinositide-3-kinase regulatory subunit alpha/beta/delta [K02649]
  HRAS (136168910): (RefSeq) GTPase HRas isoform X1 [K02833]
  GSK3B (136173713): glycogen synthase kinase 3 beta [K03083; EC 2.7.11.26]
  SOS1 (136164449): son of sevenless [K03099]
  SOS2 (136171844): son of sevenless [K03099]
  POLK (136172008): DNA polymerase kappa [K03511; EC 2.7.7.7]
  EGF (136147868): epidermal growth factor [K04357]
  EGFR (136166522): (RefSeq) epidermal growth factor receptor [K04361; EC 2.7.10.1]
  GRB2 (136149081): growth factor receptor-bound protein 2 [K04364]
  BRAF (136170752): B-Raf proto-oncogene serine/threonine-protein kinase [K04365; EC 2.7.11.1]
  RAF1 (136166927): RAF proto-oncogene serine/threonine-protein kinase [K04366; EC 2.7.11.1]
  MAP2K1 (136172493): mitogen-activated protein kinase kinase 1 [K04368; EC 2.7.12.2]
  MAP2K2 (136155856): mitogen-activated protein kinase kinase 2 [K04369; EC 2.7.12.2]
  MAPK1 (136145840): (RefSeq) mitogen-activated protein kinase 1 isoform X1 [K04371; EC 2.7.11.24]
  MAPK3 (136160648): (RefSeq) mitogen-activated protein kinase 3 [K04371; EC 2.7.11.24]
  MYC (136145030): Myc proto-oncogene protein [K04377]
  FOS (136172015): proto-oncogene protein c-fos [K04379]
  AXIN2 (136148963): axin 2 [K04385]
  TGFBR2 (136166538): TGF-beta receptor type-2 [K04388; EC 2.7.11.30]
  RAC1 (136160297): (RefSeq) ras-related C3 botulinum toxin substrate 1 isoform X1 [K04392]
  CASP9 (136168501): caspase 9 [K04399; EC 3.4.22.62]
  GADD45A (136163795): growth arrest and DNA-damage-inducible protein [K04402]
  GADD45B (136166980): growth arrest and DNA-damage-inducible protein [K04402]
  GADD45G (136176806): growth arrest and DNA-damage-inducible protein [K04402]
  MAPK10 (136152807): mitogen-activated protein kinase 8/9/10 (c-Jun N-terminal kinase) [K04440; EC 2.7.11.24]
  MAPK9 (136155485): mitogen-activated protein kinase 8/9/10 (c-Jun N-terminal kinase) [K04440; EC 2.7.11.24]
  MAPK8 (136159918): mitogen-activated protein kinase 8/9/10 (c-Jun N-terminal kinase) [K04440; EC 2.7.11.24]
  JUN (136151139): transcription factor AP-1 [K04448]
  TP53 (136149830): tumor protein p53 [K04451]
  AKT1 (136147120): RAC serine/threonine-protein kinase [K04456; EC 2.7.11.1]
  AKT2 (136161334): RAC serine/threonine-protein kinase [K04456; EC 2.7.11.1]
  AKT3 (136168320): RAC serine/threonine-protein kinase [K04456; EC 2.7.11.1]
  TCF7L1 (136162844): transcription factor 7-like 1 [K04490]
  TCF7L2 (136160134): transcription factor 7-like 2 [K04491]
  LEF1 (136147821): lymphoid enhancer-binding factor 1 [K04492]
  SMAD2 (136166452): mothers against decapentaplegic homolog 2 [K04500]
  SMAD4 (136166473): mothers against decapentaplegic homolog 4 [K04501]
  CCND1 (136169829): G1/S-specific cyclin-D1 [K04503]
  RHOA (136166831): (RefSeq) transforming protein RhoA [K04513]
  TGFBR1 (136148701): TGF-beta receptor type-1 [K04674; EC 2.7.11.30]
  RPS6KB1 (136149127): ribosomal protein S6 kinase beta [K04688; EC 2.7.11.1]
  RPS6KB2 (136169799): ribosomal protein S6 kinase beta [K04688; EC 2.7.11.1]
  CDKN1A (136151340): cyclin-dependent kinase inhibitor 1A [K06625]
  DCC (136167402): deleted in colorectal carcinoma [K06765]
  MTOR (136168380): serine/threonine-protein kinase mTOR [K07203; EC 2.7.11.1]
  KRAS (136171512): GTPase KRas [K07827]
  NRAS (136147215): (RefSeq) GTPase NRas [K07828]
  RALA (136170709): Ras-related protein Ral-A [K07834]
  RALB (136165248): Ras-related protein Ral-B [K07835]
  RAC2 (136159400): Ras-related C3 botulinum toxin substrate 2 [K07860]
  RAC3 (136150285): Ras-related C3 botulinum toxin substrate 3 [K07861]
  RALGDS (136163668): ral guanine nucleotide dissociation stimulator [K08732]
  APPL1 (136166729): DCC-interacting protein 13 alpha [K08733]
  MLH1 (136166562): DNA mismatch repair protein MLH1 [K08734]
  MSH2 (136164406): DNA mismatch repair protein MSH2 [K08735]
  MSH3 (136156361): DNA mismatch repair protein MSH3 [K08736]
  MSH6 (136164403): DNA mismatch repair protein MSH6 [K08737]
  TGFA (136164483): transforming growth factor, alpha [K08774]
  ARAF (136153244): A-Raf proto-oncogene serine/threonine-protein kinase [K08845; EC 2.7.11.1]
  AREG (136153016): amphiregulin [K09782]
  EREG (136152947): epiregulin [K09784]
  PMAIP1 (136167684): phorbol-12-myristate-13-acetate-induced protein 1 [K10131]
  BBC3 (136158839): Bcl-2-binding component 3 [K10132]
  DDB2 (136174290): DNA damage-binding protein 2 [K10140]
  TGFB1 (136161363): transforming growth factor beta-1 [K13375]
  TGFB2 (136169988): transforming growth factor beta-2 [K13376]
  TGFB3 (136171685): transforming growth factor beta-3 [K13377]
  BAK1 (136151675): Bcl-2 homologous antagonist/killer [K14021]
  BCL2L11 (136164615): Bcl-2-like protein 11 [K16341]
  SMAD3 (136171434): mothers against decapentaplegic homolog 3 [K23605]

The pathway described above: Colorectal cancer - Muntiacus reevesi (Reeves' muntjac)
KEGG pathway mree05210
Class: Human Diseases > Cancer: specific types
